Pentose phosphate pathway - Nocardioides mesophilus
KEGG pathway nmes00030
Organism: Nocardioides mesophilus (Prokaryotes > Bacteria > Actinomycetota > Nocardioides)
Projected from a reference pathway through KEGG orthologs, so not all of it need apply to this organism.
Class: Metabolism > Carbohydrate metabolism

The pentose phosphate pathway is a process of glucose turnover that produces NADPH as reducing equivalents and pentoses as essential parts of nucleotides. There are two different phases in the pathway. One is irreversible oxidative phase in which glucose-6P is converted to ribulose-5P by oxidative decarboxylation, and NADPH is generated. The other is reversible non-oxidative phase in which phosphorylated sugars are interconverted to generate xylulose-5P, ribulose-5P, and ribose-5P. Phosphoribosyl pyrophosphate (PRPP) formed from ribose-5P is an activated compound used in the biosynthesis of histidine and purine/pyrimidine nucleotides. This pathway map also shows the Entner-Doudoroff pathway where 6-P-gluconate is dehydrated and then cleaved into pyruvate and glyceraldehyde-3P.

## Pentose phosphate pathway (Pentose phosphate cycle) (module M00004, complete in this genome)
(1) beta-D-Glucose 6-phosphate => D-Glucono-1,5-lactone 6-phosphate. beta-D-Glucose 6-phosphate + NADP+ <=> D-Glucono-1,5-lactone 6-phosphate + NADPH + H+ (R02736, EC 1.1.1.363, 1.1.1.49). Catalysed by glucose-6-phosphate 1-dehydrogenase: H9L09_06560, zwf (H9L09_09965), zwf (H9L09_12990), H9L09_21180. Alternatively: beta-D-Glucose 6-phosphate + NAD+ <=> D-Glucono-1,5-lactone 6-phosphate + NADH + H+ (R10907, EC 1.1.1.363). Catalysed by glucose-6-phosphate 1-dehydrogenase: H9L09_06560, zwf, H9L09_21180.
(2) D-Glucono-1,5-lactone 6-phosphate => 6-Phospho-D-gluconate. D-Glucono-1,5-lactone 6-phosphate + H2O <=> 6-Phospho-D-gluconate (R02035, EC 3.1.1.31). Catalysed by 6-phosphogluconolactonase: pgl (H9L09_21190).
(3) 6-Phospho-D-gluconate => D-Ribulose 5-phosphate. 6-Phospho-D-gluconate + NADP+ <=> D-Ribulose 5-phosphate + CO2 + NADPH + H+ (R01528, EC 1.1.1.44). Catalysed by 6-phosphogluconate dehydrogenase: gnd (H9L09_09090). Alternatively: 6-Phospho-D-gluconate + NAD+ <=> D-Ribulose 5-phosphate + CO2 + NADH + H+ (R10221, EC 1.1.1.343). Catalysed by 6-phosphogluconate dehydrogenase: gnd.
(4) D-Ribulose 5-phosphate <=> D-Xylulose 5-phosphate (R01529, EC 5.1.3.1). Catalysed by ribulose-phosphate 3-epimerase: rpe (H9L09_19255).
(5) From the product of step 3: D-Ribulose 5-phosphate <=> D-Ribose 5-phosphate. D-Ribose 5-phosphate <=> D-Ribulose 5-phosphate (R01056, EC 5.3.1.6). Catalysed by ribose 5-phosphate isomerase B: H9L09_02830.
(6) D-Ribose 5-phosphate + D-Xylulose 5-phosphate <=> Sedoheptulose 7-phosphate + D-Glyceraldehyde 3-phosphate. Sedoheptulose 7-phosphate + D-Glyceraldehyde 3-phosphate <=> D-Ribose 5-phosphate + D-Xylulose 5-phosphate (R01641, EC 2.2.1.1). Catalysed by transketolase: H9L09_05495, H9L09_05500, H9L09_21165.
(7) Sedoheptulose 7-phosphate + D-Glyceraldehyde 3-phosphate <=> D-Erythrose 4-phosphate + D-Fructose 6-phosphate (R08575, EC 2.2.1.2). Catalysed by transaldolase: tal (H9L09_21170).
(8) D-Erythrose 4-phosphate + D-Xylulose 5-phosphate <=> D-Fructose 6-phosphate + D-Glyceraldehyde 3-phosphate. D-Fructose 6-phosphate + D-Glyceraldehyde 3-phosphate <=> D-Erythrose 4-phosphate + D-Xylulose 5-phosphate (R01067, EC 2.2.1.1). Catalysed by transketolase: H9L09_05495, H9L09_05500, H9L09_21165.
(9) D-Fructose 6-phosphate <=> alpha-D-Glucose 6-phosphate. alpha-D-Glucose 6-phosphate <=> D-Fructose 6-phosphate (R13199, EC 5.3.1.9). Catalysed by glucose-6-phosphate isomerase: H9L09_21175.
(10) alpha-D-Glucose 6-phosphate <=> beta-D-Glucose 6-phosphate (R02739, EC 5.3.1.9). Catalysed by glucose-6-phosphate isomerase: H9L09_21175.

## Entner-Doudoroff pathway, glucose-6P => glyceraldehyde-3P + pyruvate (module M00008, complete in this genome)
(1) beta-D-Glucose 6-phosphate => D-Glucono-1,5-lactone 6-phosphate. Reaction R02736 (H9L09_06560, zwf, H9L09_21180), as in step 1 of module M00004.
(2) D-Glucono-1,5-lactone 6-phosphate => 6-Phospho-D-gluconate. Reaction R02035 (pgl), as in step 2 of module M00004.
(3) 6-Phospho-D-gluconate => 2-Dehydro-3-deoxy-6-phospho-D-gluconate. 6-Phospho-D-gluconate <=> 2-Dehydro-3-deoxy-6-phospho-D-gluconate + H2O (R02036, EC 4.2.1.12). Catalysed by phosphogluconate dehydratase: H9L09_09960.
(4) 2-Dehydro-3-deoxy-6-phospho-D-gluconate <=> D-Glyceraldehyde 3-phosphate + Pyruvate (R05605, EC 4.1.2.14). Catalysed by 2-dehydro-3-deoxyphosphogluconate aldolase / (4S)-4-hydroxy-2-oxoglutarate aldolase: eda (H9L09_09955).

## Formaldehyde assimilation, ribulose monophosphate pathway (module M00345, partly present)
(1) D-Ribulose 5-phosphate + Formaldehyde <=> D-arabino-Hex-3-ulose 6-phosphate. Reaction R05338. No gene is listed for this step.
(2) D-arabino-Hex-3-ulose 6-phosphate <=> D-Fructose 6-phosphate. Reaction R05339. No gene is listed for this step.
(3) D-Fructose 6-phosphate => D-Fructose 1,6-bisphosphate. ATP + D-Fructose 6-phosphate <=> ADP + D-Fructose 1,6-bisphosphate (R00756, EC 2.7.1.11). Catalysed by ATP-dependent phosphofructokinase / diphosphate-dependent phosphofructokinase: H9L09_01130.
(4) D-Fructose 1,6-bisphosphate <=> D-Glyceraldehyde 3-phosphate. D-Fructose 1,6-bisphosphate <=> Glycerone phosphate + D-Glyceraldehyde 3-phosphate (R01068, EC 4.1.2.13). Catalysed by fructose 1,6-bisphosphate aldolase/phosphatase: H9L09_03265; fructose-bisphosphate aldolase, class II: fbaA (H9L09_07510).

## Further reactions
* D-Ribose 5-phosphate <=> 5-Phospho-alpha-D-ribose 1-diphosphate. ATP + D-Ribose 5-phosphate <=> AMP + 5-Phospho-alpha-D-ribose 1-diphosphate (R01049, EC 2.7.6.1). Catalysed by ribose-phosphate pyrophosphokinase: H9L09_03395, H9L09_13580.
* D-Xylulose 5-phosphate => D-Glyceraldehyde 3-phosphate. D-Xylulose 5-phosphate + Orthophosphate <=> Acetyl phosphate + D-Glyceraldehyde 3-phosphate + H2O (R01621, EC 4.1.2.9). Catalysed by xylulose-5-phosphate/fructose-6-phosphate phosphoketolase: H9L09_18375.
* D-Fructose 6-phosphate <=> D-Fructose 1,6-bisphosphate. Diphosphate + D-Fructose 6-phosphate <=> Orthophosphate + D-Fructose 1,6-bisphosphate (R00764, EC 2.7.1.90). Catalysed by ATP-dependent phosphofructokinase / diphosphate-dependent phosphofructokinase: H9L09_01130.
* D-Fructose 1,6-bisphosphate => D-Fructose 6-phosphate. D-Fructose 1,6-bisphosphate + H2O <=> D-Fructose 6-phosphate + Orthophosphate (R00762, EC 3.1.3.11). Catalysed by fructose 1,6-bisphosphate aldolase/phosphatase: H9L09_03265; fructose-1,6-bisphosphatase II: glpX (H9L09_14005).
* alpha-D-Glucose 6-phosphate <=> beta-D-Fructose 6-phosphate (R02740, EC 5.3.1.9). Catalysed by glucose-6-phosphate isomerase: H9L09_21175.
* D-Gluconic acid => 6-Phospho-D-gluconate. ATP + D-Gluconic acid <=> ADP + 6-Phospho-D-gluconate (R01737, EC 2.7.1.12). Catalysed by gluconokinase: H9L09_02300.
* D-Gluconic acid => 2-Keto-D-gluconic acid. D-Gluconic acid + FAD <=> 2-Keto-D-gluconic acid + FADH2 (R01741, EC 1.1.99.3). Catalysed by gluconate 2-dehydrogenase gamma chain: H9L09_10785.
* alpha-D-Ribose 1-phosphate <=> D-Ribose 5-phosphate (R01057, EC 5.4.2.2). Catalysed by phosphoglucomutase: H9L09_07910.
* 2-Deoxy-D-ribose 5-phosphate <=> D-Glyceraldehyde 3-phosphate. 2-Deoxy-D-ribose 5-phosphate <=> D-Glyceraldehyde 3-phosphate + Acetaldehyde (R01066, EC 4.1.2.4). Catalysed by deoxyribose-phosphate aldolase: deoC (H9L09_04525).

## Other genes on the map
* H9L09_20360: glucose 1-dehydrogenase [K22969; EC 1.1.1.47]

## Modules complete in this genome
* Pentose phosphate pathway (Pentose phosphate cycle) (M00004)
* PRPP biosynthesis, ribose-5P => PRPP (M00005)
* Pentose phosphate pathway, oxidative phase, glucose-6P => ribulose-5P (M00006)
* Pentose phosphate pathway, non-oxidative phase, fructose-6P => ribose-5P (M00007)
* Entner-Doudoroff pathway, glucose-6P => glyceraldehyde-3P + pyruvate (M00008)
